Glycine biosynthesis in Georgenia muralis

Class: Amino-acid biosynthesis. Proteins placed by automatic annotation (unreviewed entries).

Sub-pathway: glycine from L-serine
Step 1 of 1: glycine hydroxymethyltransferase (EC 2.1.2.1). Genes: glyA (EDD32_2106, A0A3N4Z5B8)
  (6R)-5,10-methylene-5,6,7,8-tetrahydrofolate + glycine + H2O = (6S)-5,6,7,8-tetrahydrofolate + L-serine [RHEA:15481]
